MapMan bin: Carbohydrate metabolism > nucleotide sugar biosynthesis > UDP-D-glucuronic acid biosynthesis > myo-inositol oxidation pathway (MIOP) > multifunctional UDP-monosaccharide pyrophosphorylase
Species: Cardamine hirsuta
Database: MapMan bin assignment (PLAZA 5.0)
Identifier: 3.13.3.2.3
Parent bin: Carbohydrate metabolism > nucleotide sugar biosynthesis > UDP-D-glucuronic acid biosynthesis > myo-inositol oxidation pathway (MIOP)

Genes assigned to this bin (1):
- CARHR265560
